# Chromatin organisation > post-translational histone modification > histone lysine methylation > JmjC group histone demethylase activities > histone demethylase (PKDM7)

Organism: Zea mays
Source: MapMan bin assignment (PLAZA 5.0)

Genes assigned to this bin (5):
- LOC103631461 (lysine-specific demethylase JMJ18)
- LOC100194382 (uncharacterized LOC100194382)
- LOC100381880 (lysine-specific demethylase JMJ703 pseudogene)
- JMJ703_6
- LOC100383891 (uncharacterized LOC100383891)

Identifier: 12.3.3.8.4
Parent bin: Chromatin organisation > post-translational histone modification > histone lysine methylation > JmjC group histone demethylase activities
